Organism: Sesamum indicum. Proteins placed by automatic annotation (unreviewed entries).

Member: glutamate synthase (NADH) (EC 1.4.1.14). Genes: LOC105160371 (A0A6I9T1Z1)
  2 L-glutamate + NAD(+) = L-glutamine + 2-oxoglutarate + NADH + H(+) [RHEA:13753]
Other members. Genes: LOC105159899 (A0A6I9SYH2)

Pathway: nitrogen metabolism (energy metabolism) in Sesamum indicum.
